geraniol and geranial biosynthesis

Organism: Oryza nivara
Source: OnivaraCyc enzyme list, placed on PMN pathways by enzyme name (computationally predicted pathway/genome database)

Identifier: PWY-5829
Synonyms: citral biosynthesis
Pathway class: Monoterpenoid Biosynthesis
Linked pathways: geraniol -> geranyl acetate biosynthesis; geranyl diphosphate -> geranyl diphosphate biosynthesis
Expected taxonomic range: Viridiplantae
Expected taxonomic range: Viridiplantae
References: PMID 17683737, 15184006, 15680986, 20438135, 12481088, 17187833, 17230350, 14657409, 15680985, 16150417, 17592476

Summary (from the reference record of this pathway):
Natural essential oils contain monoterpenes as one of their major constituents. The oil accumulates in glands found in leaves, petals and trichomes, and geraniol is an acyclic monoterpene alcohol that is found in the essential oils of Cymbopogon citratus lemon grass [PMID 17230350], Zingiber officinale ginger [PMID 11743782] and Ocimum basilicum basil [PMID 14657409]. It is also emitted from flowers of many plant species with an intense rose scent. In the camphor tree Cinnamomum tenuipile the leaves accumulate almost 86-98% geraniol in their essential oil [PMID 15680985]. geraniol decreases the acitivity of a key polyamine biosynthesis enzyme, ornithine decarboxylase which is enhanced during cancer growth. The antiproliferative properties of geraniol are based on its inhibitory effect on polyamine metabolism. The oxidation products of geraniol, geranial and neral are often found together,this mixture is also called citral which imparts the characteristic 'lemon' flavor to the oils. Citral is a valuable flavor and scent regent used extensively in food and perfume industry [PMID 16150417], geraniol is also the key precursor of nerol, citronellol and their esters. Many plant enzymes that participate in the biosynthetic pathways of oil compounds have been characterized. geraniol is synthesized from geranyl diphosphate and geraniol synthase (GES) enzyme catalyzing this conversion has been isolated from many species. The flavor and aroma of Solanum lycopersicum has been modified by metabolic engineering of the basil GES gene under the control of the tomato ripening specific polygalactouronase promoter and successfully increased the monoterpene content [PMID 17592476].

Reactions in order:
1. geranyl diphosphate + H2O => geraniol + diphosphate (EC 4.2.3.-; RXN-8618)
   no enzyme is linked to this step in the database
2. NADP+ + geraniol => H+ + NADPH + geranial (EC 1.1.1.183; GERANIOL-DEHYDROGENASE-RXN)
   enzyme: geraniol dehydrogenase, encoded by ONIVA07G10220
3. geranial <=> neral (RXN-9193; spontaneous)

Genes (1): ONIVA07G10220
